Organism: Capsicum annuum
Source: MapMan bin assignment (PLAZA 5.0)

Genes assigned to this bin (4):
CAN.G1503.6, CAN.G1922.1, CAN.G407.89, CAN.G551.83

MapMan bin: Chromatin organisation > DNA methylation > cytosine methylation reader activities > methylation reader (MBD10-11)
Identifier: 12.5.4.3
Parent bin: Chromatin organisation > DNA methylation > cytosine methylation reader activities
